MapMan bin: RNA biosynthesis > transcriptional regulation > transcriptional repression > LEUNIG-SEUSS repressor complex > adapter component SEU/SLK
Species: Arabidopsis thaliana
Database: MapMan bin assignment (MapMan store resource 532)
Identifier: 15.5.51.6.2
Parent bin: RNA biosynthesis > transcriptional regulation > transcriptional repression > LEUNIG-SEUSS repressor complex

Genes assigned to this bin (4):
SEU, SLK1, SLK2, SLK3
